# O-Antigen repeat unit biosynthesis - Paenibacillus psychroresistens
KEGG pathway ppsc00542
Organism: Paenibacillus psychroresistens (Prokaryotes > Bacteria > Bacilli > Paenibacillus)
Derived from the reference map by orthology, which does not show that the pathway is active here.
Class: Metabolism > Glycan biosynthesis and metabolism

Genes
EHS13_00460: undecaprenyl/decaprenyl-phosphate alpha-N-acetylglucosaminyl 1-phosphate transferase [K02851; EC 2.7.8.33, 2.7.8.35]
